Organism: Acholeplasma hippikon. Proteins placed by automatic annotation (unreviewed entries).

Sub-pathway: UMP from uracil
Step 1 of 1: uracil phosphoribosyltransferase (EC 2.4.2.9). Genes: upp (NCTC10172_00916, A0A449BKD6)
  UMP + diphosphate = 5-phospho-alpha-D-ribose 1-diphosphate + uracil [RHEA:13017]

Sub-pathway: UMP from uridine
Step 1 of 1: uridine/cytidine kinase (EC 2.7.1.48). Genes: udk_2 (NCTC10172_01291, A0A449BL70)
  cytidine + ATP = CMP + ADP + H(+) [RHEA:24674]
  uridine + ATP = UMP + ADP + H(+) [RHEA:16825]

Pathway: UMP biosynthesis via salvage pathway (pyrimidine metabolism) in Acholeplasma hippikon.
